Pentose phosphate pathway in unclassified Lachnospiraceae (metagenomic species pangenome msp_1402)
Subsystem of Gut microbiome atlas model msp_1402, a genome-scale metabolic model of unclassified Lachnospiraceae (metagenomic species pangenome msp_1402). It holds 14 reactions.
The model file names no subsystems; reactions are grouped by the subsystem or pathway that their identifiers have in BiGG, VMH, KEGG or MetaCyc, so a group may be only a fragment of its pathway.

- ATP + D-Ribose => ADP + ribose-5-phosphate in the cytosol. ATP:D-ribose 5-phosphotransferase (EC 2.7.1.15), no gene assigned.
- ATP + ribose-5-phosphate => AMP + PRPP in the cytosol. ATP:D-ribose-5-phosphate pyrophosphotransferase (EC 2.7.6.1), no gene assigned.
- ribose-5-phosphate <=> D-Ribulose5-phosphate in the cytosol. D-Ribose-5-phosphate ketol-isomerase (EC 5.3.1.6), no gene assigned.
- D-Ribulose5-phosphate <=> D-Xylulose5-phosphate in the cytosol. D-Ribulose-5-phosphate 3-epimerase (EC 5.1.3.1), no gene assigned.
- Phosphate + H+ + D-Xylulose5-phosphate => H2O + Glyceraldehyde3-phosphate + Acetylphosphate in the cytosol. D-Xylulose 5-phosphate D-glyceraldehyde-3-phosphate-lyase (EC 4.1.2.9), no gene assigned.
- deoxyribose-5-phosphate <=> Acetaldehyde + Glyceraldehyde3-phosphate in the cytosol. 2-Deoxy-D-ribose-5-phosphate acetaldehyde-lyase (EC 4.1.2.4), no gene assigned.
- Glyceraldehyde3-phosphate + Sedoheptulose7-phosphate => ribose-5-phosphate + D-Xylulose5-phosphate in the cytosol. Sedoheptulose-7-phosphate:D-glyceraldehyde-3-phosphate (EC 2.2.1.1), no gene assigned.
- Ribose 1-phosphate <=> ribose-5-phosphate in the cytosol. D-Ribose 1,5-phosphomutase (EC 5.4.2.2, 5.4.2.7), no gene assigned.
- Glyceraldehyde3-phosphate + Sedoheptulose7-phosphate <=> D-fructose-6-phosphate + D-Erythrose4-phosphate in the cytosol. Sedoheptulose-7-phosphate:D-glyceraldehyde-3-phosphate (EC 2.2.1.2), no gene assigned.
- Formaldehyde + D-Ribulose5-phosphate => D-arabino-6-Phospho-hex-3-ulose in the cytosol. D-arabino-3-Hexulose 6-phosphate formaldehyde-lyase (EC 4.1.2.-), no gene assigned.
- NAD + beta-D-Glucose <=> NADH + H+ + Gluconolactone in the cytosol. beta-D-Glucose:NAD+ 1-oxoreductase (EC 1.1.1.47), no gene assigned.
- NADP + beta-D-Glucose <=> NADPH + H+ + Gluconolactone in the cytosol. beta-D-Glucose:NADP+ 1-oxoreductase (EC 1.1.1.47), no gene assigned.
- deoxyribose-1-phosphate <=> deoxyribose-5-phosphate in the cytosol. 2-Deoxy-D-ribose 1-phosphate 1,5-phosphomutase (EC 5.4.2.7), no gene assigned.
- ADP + deoxyribose-5-phosphate <=> ATP + Thyminose in the cytosol. Deoxyribokinase (EC 2.7.1.15), no gene assigned.